Organism: Saccharum spontaneum
Source: MapMan bin assignment (PLAZA 5.0)

Genes assigned to this bin (3):
- Sspon.03G0008160-3D
- Sspon.03G0008160-2C
- Sspon.03G0008160-1A

MapMan bin: Protein biosynthesis > ribosome biogenesis > large ribosomal subunit (LSU) > LSU processome > 60S ribosomal subunit cytoplasmic maturation > maturation factor (OLI2)
Identifier: 17.1.2.2.3.6
Parent bin: Protein biosynthesis > ribosome biogenesis > large ribosomal subunit (LSU) > LSU processome > 60S ribosomal subunit cytoplasmic maturation
